5-phospho-alpha-D-ribose 1-diphosphate biosynthesis in Alloyangia pacifica

Class: Metabolic intermediate biosynthesis. Proteins placed by automatic annotation (unreviewed entries).

Sub-pathway: 5-phospho-alpha-D-ribose 1-diphosphate from D-ribose 5-phosphate (route I)
Step 1 of 1: ribose-phosphate diphosphokinase (EC 2.7.6.1). Genes: prs (SAMN04488050_11023, A0A1I6V6Y5)
  D-ribose 5-phosphate + ATP = 5-phospho-alpha-D-ribose 1-diphosphate + AMP + H(+) [RHEA:15609]

Sub-pathway: 5-phospho-alpha-D-ribose 1-diphosphate from D-ribose 5-phosphate (route II)
Step 3 of 3: ribose 1,5-bisphosphate phosphokinase (EC 2.7.4.23). Genes: phnN (SAMN04488050_101109, A0A1I6NV58)
  alpha-D-ribose 1,5-bisphosphate + ATP = 5-phospho-alpha-D-ribose 1-diphosphate + ADP [RHEA:20109]

Not placed at a step:
Member: phosphopentomutase (EC 5.4.2.7). Genes: deoB (SAMN04488050_102174, A0A1I6QMY9)
  alpha-D-ribose 1-phosphate = D-ribose 5-phosphate [RHEA:18793]
  2-deoxy-alpha-D-ribose 1-phosphate = 2-deoxy-D-ribose 5-phosphate [RHEA:27658]
